Heme O biosynthesis in Salmonella bongori serovar 66:z41:- str. SA19983605

Class: Porphyrin-containing compound metabolism. Proteins placed by automatic annotation (unreviewed entries).

Sub-pathway: heme O from protoheme
Step 1 of 1: heme o synthase (EC 2.5.1.141). Genes: cyoE (LFZ56_16380, A0A248KD08)
  heme b + (2E,6E)-farnesyl diphosphate + H2O = Fe(II)-heme o + diphosphate [RHEA:28070]
